Thiamine diphosphate biosynthesis in Micromonospora matsumotoense

Class: Cofactor biosynthesis. Proteins placed by automatic annotation (unreviewed entries).

Sub-pathway: 4-amino-2-methyl-5-diphosphomethylpyrimidine from 5-amino-1-(5-phospho-D-ribosyl)imidazole
Step 2 of 3: hydroxymethylpyrimidine kinase (EC 2.7.1.49); phosphooxymethylpyrimidine kinase (EC 2.7.4.7). Genes: GA0070216_103329 (A0A1C4WGE4)
  4-amino-5-hydroxymethyl-2-methylpyrimidine + ATP = 4-amino-2-methyl-5-(phosphooxymethyl)pyrimidine + ADP + H(+) [RHEA:23096]
  4-amino-2-methyl-5-(phosphooxymethyl)pyrimidine + ATP = 4-amino-2-methyl-5-(diphosphooxymethyl)pyrimidine + ADP [RHEA:19893]

Sub-pathway: thiamine phosphate from 4-amino-2-methyl-5-diphosphomethylpyrimidine and 4-methyl-5-(2-phosphoethyl)-thiazole
Step 1 of 1: thiamine phosphate synthase (EC 2.5.1.3). Genes: thiE (GA0070216_103334, A0A1C4WGQ9)
  4-methyl-5-(2-phosphooxyethyl)-thiazole + 4-amino-2-methyl-5-(diphosphooxymethyl)pyrimidine + H(+) = thiamine phosphate + diphosphate [RHEA:22328]
  2-(2-carboxy-4-methylthiazol-5-yl)ethyl phosphate + 4-amino-2-methyl-5-(diphosphooxymethyl)pyrimidine + 2 H(+) = thiamine phosphate + CO2 + diphosphate [RHEA:47848]
  2-[(2R,5Z)-2-carboxy-4-methylthiazol-5(2H)-ylidene]ethyl phosphate + 4-amino-2-methyl-5-(diphosphooxymethyl)pyrimidine + 2 H(+) = thiamine phosphate + CO2 + diphosphate [RHEA:47844]

Sub-pathway: thiamine diphosphate from thiamine phosphate
Step 1 of 1: thiamine-phosphate kinase (EC 2.7.4.16). Genes: thiL (GA0070216_106164, A0A1C4YF96)
  thiamine phosphate + ATP = thiamine diphosphate + ADP [RHEA:15913]

Not placed at a step:
Member: glycine oxidase (EC 1.4.3.19). Genes: GA0070216_103333 (A0A1C4WGL2)
  glycine + O2 + H2O = glyoxylate + H2O2 + NH4(+) [RHEA:11532]
Member: phosphomethylpyrimidine synthase (EC 4.1.99.17). Genes: thiC (GA0070216_103328, A0A1C4WGE9)
  5-amino-1-(5-phospho-beta-D-ribosyl)imidazole + S-adenosyl-L-methionine = 4-amino-2-methyl-5-(phosphooxymethyl)pyrimidine + CO + 5'-deoxyadenosine + formate + L-methionine + 3 H(+) [RHEA:24840]
Member: thiazole synthase (EC 2.8.1.10). Genes: thiG (GA0070216_103331, A0A1C4WGI1)
  [ThiS sulfur-carrier protein]-C-terminal-Gly-aminoethanethioate + 2-iminoacetate + 1-deoxy-D-xylulose 5-phosphate = [ThiS sulfur-carrier protein]-C-terminal Gly-Gly + 2-[(2R,5Z)-2-carboxy-4-methylthiazol-5(2H)-ylidene]ethyl phosphate + 2 H2O + H(+) [RHEA:26297]
